Organism: Acer truncatum
Source: MapMan bin assignment (PLAZA 5.0)

Genes assigned to this bin (2):
- Atru.chr5.3152
- Atru.chr5.3166

MapMan bin: Polyamine metabolism > putrescine biosynthesis > plastidial/nuclear pathway > arginine decarboxylase
Identifier: 8.1.1.1
Parent bin: Polyamine metabolism > putrescine biosynthesis > plastidial/nuclear pathway
